Organism: Lutispora thermophila DSM 19022. Proteins placed by automatic annotation (unreviewed entries).

Sub-pathway: L-tryptophan from chorismate
Step 5 of 5: tryptophan synthase (EC 4.2.1.20). Genes: trpB (SAMN02745176_00361, A0A1M6BBD9)
  (1S,2R)-1-C-(indol-3-yl)glycerol 3-phosphate + L-serine = D-glyceraldehyde 3-phosphate + L-tryptophan + H2O [RHEA:10532]

Pathway: L-tryptophan biosynthesis (amino-acid biosynthesis) in Lutispora thermophila DSM 19022.
